EMBL GEMs Vibrio toranzoniae CECT 7225: Methionine Metabolism
Organism: Vibrio toranzoniae CECT 7225
18 reactions and 17 genes.
The model file names no subsystems; reactions are grouped by the subsystem or pathway that their identifiers have in BiGG, VMH, KEGG or MetaCyc, so a group may be only a fragment of its pathway.

1. Homoserine O trans acetylase (HSERTA), EC 2.3.1.31
   Acetyl-CoA + L-Homoserine <-> Coenzyme A + O Acetyl L homoserine  (cytosol)

2. O acetylhomoserine  thiol  lyase (AHSERL2), EC 2.5.1.49
   Hydrogen sulfide + O Acetyl L homoserine -> Acetate + H+ + L-Homocysteine  (cytosol)
   Genes: OCU50_RS01910 [WP_060467128_1]

3. Adenosylhomocysteinase (AHCi), EC 3.3.1.1
   S-Adenosyl-L-homocysteine + H2O <-> Adenosine + L-Homocysteine  (cytosol)

4. Homocysteine S-methyltransferase (HCYSMT), EC 2.1.1.10
   S-Adenosyl-L-methionine + L-Homocysteine -> S-Adenosyl-L-homocysteine + H+ + L-Methionine  (cytosol)
   Genes: OCU50_RS18780 [WP_060469211_1]

5. S-adenosylhomocysteine nucleosidase (AHCYSNS), EC 3.2.2.9
   S-Adenosyl-L-homocysteine + H2O -> Adenine + S-Ribosyl-L-homocysteine  (cytosol)
   Genes: mtnN [WP_060467175_1]

6. S-ribosylhomocysteine cleavage enzyme (RHCCE), EC 4.4.1.21
   S-Ribosyl-L-homocysteine -> 4,5-dihydroxy-2,3-pentanedione + L-Homocysteine  (cytosol)
   Genes: luxS [WP_060468589_1]

7. 4,5-dihydroxy-2,3-pentanedione cyclization (spontaneous) (DHPTDCs)
   4,5-dihydroxy-2,3-pentanedione -> H2O + 4-hydroxy-5-methyl-3(2H)-furanone  (cytosol)
   Genes: none (spontaneous)

8. Methionine synthase (METS), EC 2.1.1.13
   5-Methyltetrahydrofolate + L-Homocysteine -> H+ + L-Methionine + 5,6,7,8-Tetrahydrofolate  (cytosol)
   Genes: metH [WP_060467066_1] or metE [WP_060467443_1]

9. Methionine adenosyltransferase (METAT), EC 2.5.1.6
   ATP + H2O + L-Methionine -> S-Adenosyl-L-methionine + Phosphate + Diphosphate  (cytosol)
   Genes: metK [WP_017056531_1]

10. Methionine g lyase (METGL), EC 4.4.1.11
   H2O + L-Methionine -> 2-Oxobutanoate + Ammonium + Methanethiol  (cytosol)
   Genes: OCU50_RS07860 [WP_060467868_1]

11. Methionine oxidation (spontaneous) (METOX1s)
   Hydrogen peroxide + L-Methionine -> H2O + L-Methionine Sulfoxide  (cytosol)
   Genes: none (spontaneous)

12. L-methionine-S-oxide reductase (METSOXR1), EC 1.8.4.14
   L-Methionine Sulfoxide + Reduced thioredoxin -> H2O + L-Methionine + Oxidized thioredoxin  (cytosol)
   Genes: OCU50_RS05810 [WP_060467545_1] or msrB [WP_060469503_1] or (trxA [WP_010440700_1] and OCU50_RS08655 [WP_060467989_1]) or (trxA [WP_010440700_1] and msrA [WP_060468691_1]) or (trxC [WP_060466724_1] and OCU50_RS08655 [WP_060467989_1]) or (trxC [WP_060466724_1] and msrA [WP_060468691_1])

13. Methionine oxidation 2 (spontaneous) (METOX2s)
   Hydrogen peroxide + L-Methionine -> H2O + L-methionine-R-sulfoxide  (cytosol)
   Genes: none (spontaneous)

14. L-methionine-R-sulfoxide reductase (METSOXR2), EC 1.8.4.14
   L-methionine-R-sulfoxide + Reduced thioredoxin -> H2O + L-Methionine + Oxidized thioredoxin  (cytosol)
   Genes: msrB [WP_060469503_1] or (trxA [WP_010440700_1] and msrB [WP_082710317_1]) or (trxC [WP_060466724_1] and msrB [WP_082710317_1])

15. METS (METS_1), EC 2.1.1.13
   5-Methyltetrahydrofolate + L-Homocysteine -> L-Methionine + 5,6,7,8-Tetrahydrofolate  (cytosol)
   Genes: metH [WP_060467066_1] or metE [WP_060467443_1]

16. Homoserine O-succinyltransferase (HSST), EC 2.3.1.46
   L-Homoserine + Succinyl-CoA -> Coenzyme A + O-Succinyl-L-homoserine  (cytosol)
   Genes: metA [WP_060467804_1]

17. O-succinylhomoserine lyase (L-cysteine) (SHSL1), EC 2.5.1.48
   L-Cysteine + O-Succinyl-L-homoserine -> L-Cystathionine + H+ + Succinate  (cytosol)
   Genes: OCU50_RS13175 [WP_060468757_1]

18. Cystathionine b-lyase (CYSTL), EC 4.4.1.8
   L-Cystathionine + H2O -> L-Homocysteine + Ammonium + Pyruvate  (cytosol)
   Genes: OCU50_RS08745 [WP_060468003_1]